Organism: Acinetobacter kyonggiensis. Proteins placed by automatic annotation (unreviewed entries).

Sub-pathway: 5-aminolevulinate from L-glutamyl-tRNA(Glu)
Step 1 of 2: glutamyl-tRNA reductase (EC 1.2.1.70). Genes: hemA (SAMN05421643_13311, A0A1H3MXW9)
  (S)-4-amino-5-oxopentanoate + tRNA(Glu) + NADP(+) = L-glutamyl-tRNA(Glu) + NADPH + H(+) [RHEA:12344]
Step 2 of 2: glutamate-1-semialdehyde 2,1-aminomutase (EC 5.4.3.8). Genes: hemL (SAMN05421643_1113, A0A1H3K368)
  (S)-4-amino-5-oxopentanoate = 5-aminolevulinate [RHEA:14265]

Sub-pathway: coproporphyrinogen-III from 5-aminolevulinate
Step 1 of 4: porphobilinogen synthase (EC 4.2.1.24). Genes: SAMN05421643_10559 (A0A1H3HWC1)
  2 5-aminolevulinate = porphobilinogen + 2 H2O + H(+) [RHEA:24064]
Step 2 of 4: hydroxymethylbilane synthase (EC 2.5.1.61). Genes: hemC (SAMN05421643_1095, A0A1H3JE76)
  4 porphobilinogen + H2O = hydroxymethylbilane + 4 NH4(+) [RHEA:13185]
Step 3 of 4: uroporphyrinogen-III synthase (EC 4.2.1.75). Genes: SAMN05421643_1094 (A0A1H3JE09)
  hydroxymethylbilane = uroporphyrinogen III + H2O [RHEA:18965]
Step 4 of 4: uroporphyrinogen decarboxylase (EC 4.1.1.37). Genes: hemE (SAMN05421643_10258, A0A1H3G843)
  uroporphyrinogen III + 4 H(+) = coproporphyrinogen III + 4 CO2 [RHEA:19865]

Sub-pathway: protoporphyrinogen-IX from coproporphyrinogen-III (O2 route)
Step 1 of 1: coproporphyrinogen oxidase (EC 1.3.3.3). Genes: hemF (SAMN05421643_108130, A0A1H3J9J0)
  coproporphyrinogen III + O2 + 2 H(+) = protoporphyrinogen IX + 2 CO2 + 2 H2O [RHEA:18257]

Sub-pathway: protoporphyrin-IX from protoporphyrinogen-IX
Step 1 of 1. Genes: SAMN05421643_11387 (A0A1H3KPY5), SAMN05421643_1543 (A0A1H3NN09)
  protoporphyrinogen IX + 3 A = protoporphyrin IX + 3 AH2 [RHEA:62000]

Pathway: protoporphyrin-IX biosynthesis (porphyrin-containing compound metabolism) in Acinetobacter kyonggiensis.
